# Purine metabolism - Shewanella acanthi
KEGG pathway sach00230
Organism: Shewanella acanthi (Prokaryotes > Bacteria > other Gammaproteobacteria > Shewanella)
Genes are placed on KEGG's reference pathway by orthology. The organism may not use every step.
Only part of this genome's gene assignments is listed here.
Class: Metabolism > Nucleotide metabolism

De novo purine biosynthesis, PRPP + glutamine => IMP (module M00048, complete in this genome)
Step 1: 5-Phospho-alpha-D-ribose 1-diphosphate + L-Glutamine => 5-Phosphoribosylamine. 5-Phosphoribosylamine + Diphosphate + L-Glutamate <=> L-Glutamine + 5-Phospho-alpha-D-ribose 1-diphosphate + H2O (R01072, EC 2.4.2.14). Catalysed by amidophosphoribosyltransferase: purF (K0H61_06400).
Step 2: 5-Phosphoribosylamine => 5'-Phosphoribosylglycinamide. ATP + 5-Phosphoribosylamine + Glycine <=> ADP + Orthophosphate + 5'-Phosphoribosylglycinamide (R04144, EC 6.3.4.13). Catalysed by phosphoribosylamine---glycine ligase: purD (K0H61_01685).
Step 3: 5'-Phosphoribosylglycinamide => 5'-Phosphoribosyl-N-formylglycinamide. 10-Formyltetrahydrofolate + 5'-Phosphoribosylglycinamide <=> Tetrahydrofolate + 5'-Phosphoribosyl-N-formylglycinamide (R04325, EC 2.1.2.2). Catalysed by phosphoribosylglycinamide formyltransferase 1: purN (K0H61_10770). Alternatively: Formate + ATP + 5'-Phosphoribosylglycinamide <=> ADP + Orthophosphate + 5'-Phosphoribosyl-N-formylglycinamide (R06974, EC 6.3.1.21). Catalysed by phosphoribosylglycinamide formyltransferase 2: purT (K0H61_13550).
Step 4: 5'-Phosphoribosyl-N-formylglycinamide => 2-(Formamido)-N1-(5'-phosphoribosyl)acetamidine. ATP + 5'-Phosphoribosyl-N-formylglycinamide + L-Glutamine + H2O <=> ADP + Orthophosphate + 2-(Formamido)-N1-(5'-phosphoribosyl)acetamidine + L-Glutamate (R04463, EC 6.3.5.3). Catalysed by phosphoribosylformylglycinamidine synthase: purL (K0H61_05320).
Step 5: 2-(Formamido)-N1-(5'-phosphoribosyl)acetamidine => Aminoimidazole ribotide. ATP + 2-(Formamido)-N1-(5'-phosphoribosyl)acetamidine <=> ADP + Orthophosphate + Aminoimidazole ribotide (R04208, EC 6.3.3.1). Catalysed by phosphoribosylformylglycinamidine cyclo-ligase: purM (K0H61_10765).
Step 6: Aminoimidazole ribotide => 5-Carboxyamino-1-(5-phospho-D-ribosyl)imidazole. ATP + Aminoimidazole ribotide + HCO3- <=> ADP + Orthophosphate + 5-Carboxyamino-1-(5-phospho-D-ribosyl)imidazole (R07404, EC 6.3.4.18). Catalysed by 5-(carboxyamino)imidazole ribonucleotide synthase: purK (K0H61_13345).
Step 7: 5-Carboxyamino-1-(5-phospho-D-ribosyl)imidazole <=> 1-(5-Phospho-D-ribosyl)-5-amino-4-imidazolecarboxylate (R07405, EC 5.4.99.18). Catalysed by 5-(carboxyamino)imidazole ribonucleotide mutase: purE (K0H61_13340).
Step 8: 1-(5-Phospho-D-ribosyl)-5-amino-4-imidazolecarboxylate <=> 1-(5'-Phosphoribosyl)-5-amino-4-(N-succinocarboxamide)-imidazole. ATP + 1-(5-Phospho-D-ribosyl)-5-amino-4-imidazolecarboxylate + L-Aspartate <=> ADP + Orthophosphate + 1-(5'-Phosphoribosyl)-5-amino-4-(N-succinocarboxamide)-imidazole (R04591, EC 6.3.2.6). Catalysed by phosphoribosylaminoimidazole-succinocarboxamide synthase: K0H61_15310.
Step 9: 1-(5'-Phosphoribosyl)-5-amino-4-(N-succinocarboxamide)-imidazole <=> 1-(5'-Phosphoribosyl)-5-amino-4-imidazolecarboxamide. 1-(5'-Phosphoribosyl)-5-amino-4-(N-succinocarboxamide)-imidazole <=> Fumarate + 1-(5'-Phosphoribosyl)-5-amino-4-imidazolecarboxamide (R04559, EC 4.3.2.2). Catalysed by adenylosuccinate lyase: purB (K0H61_07555).
Step 10: 1-(5'-Phosphoribosyl)-5-amino-4-imidazolecarboxamide => 1-(5'-Phosphoribosyl)-5-formamido-4-imidazolecarboxamide. 10-Formyltetrahydrofolate + 1-(5'-Phosphoribosyl)-5-amino-4-imidazolecarboxamide <=> Tetrahydrofolate + 1-(5'-Phosphoribosyl)-5-formamido-4-imidazolecarboxamide (R04560, EC 2.1.2.3). Catalysed by phosphoribosylaminoimidazolecarboxamide formyltransferase / IMP cyclohydrolase: purH (K0H61_01690).
Step 11: 1-(5'-Phosphoribosyl)-5-formamido-4-imidazolecarboxamide <=> IMP. IMP + H2O <=> 1-(5'-Phosphoribosyl)-5-formamido-4-imidazolecarboxamide (R01127, EC 3.5.4.10). Catalysed by phosphoribosylaminoimidazolecarboxamide formyltransferase / IMP cyclohydrolase: purH.

Guanine ribonucleotide biosynthesis, IMP => GDP,GTP (module M00050, complete in this genome)
Step 1: IMP => Xanthosine 5'-phosphate. IMP + NAD+ + H2O <=> Xanthosine 5'-phosphate + NADH + H+ (R01130, EC 1.1.1.205). Catalysed by IMP dehydrogenase: guaB (K0H61_05300).
Step 2: Xanthosine 5'-phosphate => GMP. ATP + Xanthosine 5'-phosphate + Ammonia <=> AMP + Diphosphate + GMP (R01230, EC 6.3.5.2). Catalysed by GMP synthase (glutamine-hydrolysing): guaA (K0H61_05305). Alternatively: ATP + Xanthosine 5'-phosphate + L-Glutamine + H2O <=> AMP + Diphosphate + GMP + L-Glutamate (R01231, EC 6.3.5.2). Catalysed by GMP synthase (glutamine-hydrolysing): guaA.
Step 3: GMP <=> GDP. ATP + GMP <=> ADP + GDP (R00332, EC 2.7.4.8). Catalysed by guanylate kinase: gmk (K0H61_16050).
Step 4: GDP <=> GTP. ATP + GDP <=> ADP + GTP (R00330, EC 2.7.4.6). Catalysed by nucleoside-diphosphate kinase: ndk (K0H61_08160).

Deoxyribonucleotide biosynthesis, ADP/GDP/CDP/UDP => dATP/dGTP/dCTP/dUTP (module M00053, complete in this genome)
Step 1: ADP => dADP. dADP + Thioredoxin disulfide + H2O <=> Thioredoxin + ADP (R02017, EC 1.17.4.1). Catalysed by ribonucleoside-diphosphate reductase alpha chain: nrdA (K0H61_09195); ribonucleoside-diphosphate reductase beta chain: nrdB (K0H61_09200).
Step 2: dADP <=> dATP. ATP + dADP <=> ADP + dATP (R01137, EC 2.7.4.6). Catalysed by nucleoside-diphosphate kinase: ndk.
Step 3: New starting compound: GDP => dGDP. dGDP + Thioredoxin disulfide + H2O <=> GDP + Thioredoxin (R02019, EC 1.17.4.1). Catalysed by ribonucleoside-diphosphate reductase alpha chain: nrdA; ribonucleoside-diphosphate reductase beta chain: nrdB.
Step 4: dGDP <=> dGTP. ATP + dGDP <=> ADP + dGTP (R01857, EC 2.7.4.6). Catalysed by nucleoside-diphosphate kinase: ndk.
Step 5: New starting compound: CDP => dCDP. dCDP + Thioredoxin disulfide + H2O <=> Thioredoxin + CDP (R02024, EC 1.17.4.1). Catalysed by ribonucleoside-diphosphate reductase alpha chain: nrdA; ribonucleoside-diphosphate reductase beta chain: nrdB.
Step 6: dCDP => dCTP. ATP + dCDP <=> ADP + dCTP (R02326, EC 2.7.4.6). Catalysed by nucleoside-diphosphate kinase: ndk.
Step 7: New starting compound: UDP => dUDP. dUDP + Thioredoxin disulfide + H2O <=> Thioredoxin + UDP (R02018, EC 1.17.4.1). Catalysed by ribonucleoside-diphosphate reductase alpha chain: nrdA; ribonucleoside-diphosphate reductase beta chain: nrdB.
Step 8: dUDP => dUTP. ATP + dUDP <=> ADP + dUTP (R02331, EC 2.7.4.6). Catalysed by nucleoside-diphosphate kinase: ndk.

Adenine ribonucleotide biosynthesis, IMP => ADP,ATP (module M00049, complete in this genome)
Step 1: IMP => N6-(1,2-Dicarboxyethyl)-AMP. Reaction R01135.
Step 2: N6-(1,2-Dicarboxyethyl)-AMP => AMP. N6-(1,2-Dicarboxyethyl)-AMP <=> Fumarate + AMP (R01083, EC 4.3.2.2). Catalysed by adenylosuccinate lyase: purB.
Step 3: AMP <=> ADP. ATP + AMP <=> 2 ADP (R00127, EC 2.7.4.3). Catalysed by adenylate kinase: adk (K0H61_10285).
Step 4: ADP <=> ATP. ATP + NDP <=> ADP + Nucleoside triphosphate (R00331, EC 2.7.4.6). Catalysed by nucleoside-diphosphate kinase: ndk.

Adenine ribonucleotide degradation, AMP => Urate (module M00958, partly present)
Step 1: AMP => IMP. Reaction R00181.
Step 2: IMP => Inosine. IMP + H2O <=> Inosine + Orthophosphate (R01126, EC 3.1.3.5, 3.1.3.-). Catalysed by 5'-nucleotidase: K0H61_10775; 5'/3'-nucleotidase: surE (K0H61_04720); GMP/IMP 5'-nucleotidase: yrfG (K0H61_00575).
Step 3: From the substrate of step 1: AMP => Adenosine. AMP + H2O <=> Adenosine + Orthophosphate (R00183, EC 3.1.3.5). Catalysed by 5'-nucleotidase: K0H61_10775; 5'/3'-nucleotidase: surE.
Step 4: Adenosine => Inosine. Adenosine + H2O <=> Inosine + Ammonia (R01560, EC 3.5.4.4). Catalysed by adenosine deaminase: add (K0H61_17275); purine-nucleoside/S-methyl-5'-thioadenosine phosphorylase / adenosine deaminase: pgeF (K0H61_13435).
Step 5: Inosine <=> Hypoxanthine. Inosine + Orthophosphate <=> Hypoxanthine + alpha-D-Ribose 1-phosphate (R01863, EC 2.4.2.1). Catalysed by purine-nucleoside phosphorylase: deoD (K0H61_04415); purine-nucleoside/S-methyl-5'-thioadenosine phosphorylase / adenosine deaminase: pgeF; purine/pyrimidine-nucleoside phosphorylase: K0H61_01040.
Step 6: Hypoxanthine => Xanthine. Reaction R01768 or R01769.
Step 7: Xanthine => Urate. Reaction R02103 or R02107.

Guanine ribonucleotide degradation, GMP => Urate (module M00959, partly present)
Step 1: GMP => Guanosine. GMP + H2O <=> Guanosine + Orthophosphate (R01227, EC 3.1.3.5, 3.1.3.-). Catalysed by 5'-nucleotidase: K0H61_10775; 5'/3'-nucleotidase: surE; GMP/IMP 5'-nucleotidase: yrfG.
Step 2: Guanosine <=> Guanine. Guanosine + Orthophosphate <=> Guanine + alpha-D-Ribose 1-phosphate (R02147, EC 2.4.2.1). Catalysed by purine-nucleoside phosphorylase: deoD; purine-nucleoside/S-methyl-5'-thioadenosine phosphorylase / adenosine deaminase: pgeF; purine/pyrimidine-nucleoside phosphorylase: K0H61_01040.
Step 3: Guanine => Xanthine. Reaction R01676.
Step 4: Xanthine => Urate. Reaction R02103 or R02107.

Further reactions
- 1-(5'-Phosphoribosyl)-5-amino-4-imidazolecarboxamide <=> 5-Amino-4-imidazolecarboxyamide. 1-(5'-Phosphoribosyl)-5-amino-4-imidazolecarboxamide + Diphosphate <=> 5-Amino-4-imidazolecarboxyamide + 5-Phospho-alpha-D-ribose 1-diphosphate (R04378, EC 2.4.2.7). Catalysed by adenine phosphoribosyltransferase: apt (K0H61_10315).
- AMP => Adenine. AMP + H2O <=> Adenine + D-Ribose 5-phosphate (R00182, EC 3.2.2.4). Catalysed by pyrimidine/purine-5'-nucleotide nucleosidase: ppnN (K0H61_12110).
- Hypoxanthine => IMP. IMP + Diphosphate <=> Hypoxanthine + 5-Phospho-alpha-D-ribose 1-diphosphate (R01132, EC 2.4.2.8). Catalysed by hypoxanthine phosphoribosyltransferase: hpt (K0H61_03385).
- Adenine <=> Deoxyadenosine. Deoxyadenosine + Orthophosphate <=> Adenine + 2-Deoxy-D-ribose 1-phosphate (R02557, EC 2.4.2.1). Catalysed by purine-nucleoside phosphorylase: deoD.
- dAMP <=> dADP. ATP + dAMP <=> ADP + dADP (R01547, EC 2.7.4.3). Catalysed by adenylate kinase: adk.
- dAMP <=> Deoxyadenosine. dAMP + H2O <=> Deoxyadenosine + Orthophosphate (R02088, EC 3.1.3.5, 3.1.3.89). Catalysed by 5'-nucleotidase: K0H61_10775; 5'/3'-nucleotidase: surE; 5'-deoxynucleotidase: yfbR (K0H61_08680).
- Deoxyadenosine => Deoxyinosine. Deoxyadenosine + H2O <=> Deoxyinosine + Ammonia (R02556, EC 3.5.4.4). Catalysed by adenosine deaminase: add.
- Deoxyinosine <=> Hypoxanthine. Deoxyinosine + Orthophosphate <=> Hypoxanthine + 2-Deoxy-D-ribose 1-phosphate (R02748, EC 2.4.2.1). Catalysed by purine-nucleoside phosphorylase: deoD.
- AMP <=> Adenine. AMP + Diphosphate <=> Adenine + 5-Phospho-alpha-D-ribose 1-diphosphate (R00190, EC 2.4.2.7). Catalysed by adenine phosphoribosyltransferase: apt.
- Inosine <=> IMP. ATP + Inosine <=> ADP + IMP (R01131, EC 2.7.1.73). Catalysed by inosine kinase: K0H61_10275.
- Adenosine <=> Adenine. Adenosine + Orthophosphate <=> Adenine + alpha-D-Ribose 1-phosphate (R01561, EC 2.4.2.1). Catalysed by purine-nucleoside phosphorylase: deoD; purine-nucleoside/S-methyl-5'-thioadenosine phosphorylase / adenosine deaminase: pgeF; purine/pyrimidine-nucleoside phosphorylase: K0H61_01040.
- Xanthine => Xanthosine 5'-phosphate. Xanthosine 5'-phosphate + Diphosphate <=> Xanthine + 5-Phospho-alpha-D-ribose 1-diphosphate (R02142, EC 2.4.2.8). Catalysed by hypoxanthine phosphoribosyltransferase: hpt.
- Xanthosine 5'-phosphate => Xanthosine. Xanthosine 5'-phosphate + H2O <=> Xanthosine + Orthophosphate (R02719, EC 3.1.3.5). Catalysed by 5'-nucleotidase: K0H61_10775; 5'/3'-nucleotidase: surE.
- Xanthosine <=> Xanthine. Xanthosine + Orthophosphate <=> Xanthine + alpha-D-Ribose 1-phosphate (R02297, EC 2.4.2.1). Catalysed by purine-nucleoside phosphorylase: deoD; purine/pyrimidine-nucleoside phosphorylase: K0H61_01040.
- ATP => AMP. ATP + H2O <=> AMP + Diphosphate (R00087, EC 3.6.1.9). Catalysed by nucleoside triphosphate diphosphatase: mazG (K0H61_04685).
- 3',5'-Cyclic AMP => AMP. 3',5'-Cyclic AMP + H2O <=> AMP (R00191, EC 3.1.4.53). Catalysed by 3',5'-cyclic-AMP phosphodiesterase: cpdA (K0H61_03090).
- ATP => dATP. ATP + Formate <=> dATP + CO2 + H2O (R11634, EC 1.1.98.6). Catalysed by ribonucleoside-triphosphate reductase (formate): nrdD (K0H61_11040).
- GMP <=> Guanosine. ATP + Guanosine <=> ADP + GMP (R01228, EC 2.7.1.73). Catalysed by inosine kinase: K0H61_10275.
- Guanine => GMP. GMP + Diphosphate <=> Guanine + 5-Phospho-alpha-D-ribose 1-diphosphate (R01229, EC 2.4.2.8). Catalysed by hypoxanthine phosphoribosyltransferase: hpt.
- dGTP => dGMP. dGTP + H2O <=> dGMP + Diphosphate (R01855, EC 3.6.1.-). Catalysed by XTP/dITP diphosphohydrolase: rdgB (K0H61_05070).
- dGMP <=> Deoxyguanosine. dGMP + H2O <=> Deoxyguanosine + Orthophosphate (R01968, EC 3.1.3.5, 3.1.3.89). Catalysed by 5'-nucleotidase: K0H61_10775; 5'/3'-nucleotidase: surE; 5'-deoxynucleotidase: yfbR.
- dGMP <=> dGDP. ATP + dGMP <=> ADP + dGDP (R02090, EC 2.7.4.8). Catalysed by guanylate kinase: gmk.
- N6-Succino-2-amino-2'-deoxyadenylate => dZMP. N6-Succino-2-amino-2'-deoxyadenylate <=> dZMP + Fumarate (R12851, EC 4.3.2.2). Catalysed by adenylosuccinate lyase: purB.
- dZMP => dZDP. dZMP + ATP <=> dZDP + ADP (R12852, EC 2.7.4.8). Catalysed by guanylate kinase: gmk.
- dZDP => dZTP. dZDP + ATP <=> dZTP + ADP (R12853, EC 2.7.4.6). Catalysed by nucleoside-diphosphate kinase: ndk.
- Deoxyguanosine <=> Guanine. Deoxyguanosine + Orthophosphate <=> Guanine + 2-Deoxy-D-ribose 1-phosphate (R01969, EC 2.4.2.1). Catalysed by purine-nucleoside phosphorylase: deoD.
- GTP => GMP. GTP + H2O <=> GMP + Diphosphate (R00426, EC 3.6.1.9). Catalysed by nucleoside triphosphate diphosphatase: mazG.
- GTP => Guanosine 3'-diphosphate 5'-triphosphate. ATP + GTP <=> AMP + Guanosine 3'-diphosphate 5'-triphosphate (R00429, EC 2.7.6.5). Catalysed by GTP pyrophosphokinase: relA (K0H61_04680); GTP diphosphokinase / guanosine-3',5'-bis(diphosphate) 3'-diphosphatase: spoT (K0H61_16060).
- Guanosine 3'-diphosphate 5'-triphosphate <=> Guanosine 3',5'-bis(diphosphate). Guanosine 3'-diphosphate 5'-triphosphate + H2O <=> Guanosine 3',5'-bis(diphosphate) + Orthophosphate (R03409, EC 3.6.1.11, 3.6.1.40). Catalysed by exopolyphosphatase / guanosine-5'-triphosphate,3'-diphosphate pyrophosphatase: K0H61_01550.
- Guanosine 3',5'-bis(diphosphate) <=> GDP. Guanosine 3',5'-bis(diphosphate) + H2O <=> GDP + Diphosphate (R00336, EC 3.1.7.2). Catalysed by GTP diphosphokinase / guanosine-3',5'-bis(diphosphate) 3'-diphosphatase: spoT.
- GTP => dGTP. GTP + Formate <=> dGTP + CO2 + H2O (R11633, EC 1.1.98.6). Catalysed by ribonucleoside-triphosphate reductase (formate): nrdD.
- ITP => IDP. ITP + H2O <=> IDP + Orthophosphate (R00719, EC 3.6.1.73). Catalysed by inosine/xanthosine triphosphatase: yjjX (K0H61_14200).
- IDP <=> ITP. ATP + IDP <=> ADP + ITP (R00722, EC 2.7.4.6). Catalysed by nucleoside-diphosphate kinase: ndk.
- ITP => IMP. ITP + H2O <=> IMP + Diphosphate (R00720, EC 3.6.1.66). Catalysed by XTP/dITP diphosphohydrolase: rdgB; nucleoside triphosphate diphosphatase: mazG.
- ADP-ribose => D-Ribose 5-phosphate. ADP-ribose + H2O <=> AMP + D-Ribose 5-phosphate (R01054, EC 3.6.1.13, 3.6.1.-). Catalysed by ADP-ribose diphosphatase: nudF (K0H61_03080); ADP compounds hydrolase: nudE (K0H61_00580).
- alpha-D-Ribose 1-phosphate <=> D-Ribose 5-phosphate (R01057, EC 5.4.2.2, 5.4.2.7). Catalysed by phosphoglucomutase: pgm (K0H61_08750); phosphopentomutase: K0H61_04410.
- XTP => Xanthosine 5'-phosphate. XTP + H2O <=> Xanthosine 5'-phosphate + Diphosphate (R02720, EC 3.6.1.66). Catalysed by XTP/dITP diphosphohydrolase: rdgB.
- dIDP <=> dITP. ATP + dIDP <=> ADP + dITP (R03530, EC 2.7.4.6). Catalysed by nucleoside-diphosphate kinase: ndk.
- dITP => 2'-Deoxyinosine 5'-phosphate. dITP + H2O <=> 2'-Deoxyinosine 5'-phosphate + Diphosphate (R03531, EC 3.6.1.66). Catalysed by XTP/dITP diphosphohydrolase: rdgB.
- 3'-AMP => Adenosine. 3'-AMP + H2O <=> Adenosine + Orthophosphate (R01562, EC 3.1.3.6). Catalysed by 5'/3'-nucleotidase: surE.
- Guanosine 3'-phosphate => Guanosine. Guanosine 3'-phosphate + H2O <=> Guanosine + Orthophosphate (R02148, EC 3.1.3.6). Catalysed by 5'/3'-nucleotidase: surE.
- Sulfate => Adenylyl sulfate. ATP + Sulfate <=> Diphosphate + Adenylyl sulfate (R00529, EC 2.7.7.4). Catalysed by sulfate adenylyltransferase subunit 1: cysN (K0H61_03645); sulfate adenylyltransferase subunit 2: cysD (K0H61_03640).
- Adenylyl sulfate => 3'-Phosphoadenylyl sulfate. ATP + Adenylyl sulfate <=> ADP + 3'-Phosphoadenylyl sulfate (R00509, EC 2.7.1.25). Catalysed by adenylylsulfate kinase: cysC (K0H61_03655).

Modules complete in this genome
- De novo purine biosynthesis, PRPP + glutamine => IMP (M00048)
- Adenine ribonucleotide biosynthesis, IMP => ADP,ATP (M00049)
- Guanine ribonucleotide biosynthesis, IMP => GDP,GTP (M00050)
- Deoxyribonucleotide biosynthesis, ADP/GDP/CDP/UDP => dATP/dGTP/dCTP/dUTP (M00053)
